Lysosome - Harpia harpyja (harpy eagle)
KEGG pathway hhar04142
Organism: Harpia harpyja (harpy eagle) (Eukaryotes > Animals > Birds > Accipitriformes)
The steps and any description are KEGG's general ones. This genome's genes are matched to them by orthology.
Only part of this genome's gene assignments is listed here.
Class: Cellular Processes > Transport and catabolism

[Genes]
  PIKFYVE (128143723): 1-phosphatidylinositol-3-phosphate 5-kinase [K00921; EC 2.7.1.150]
  PPT2 (128135883): palmitoyl-protein thioesterase [K01074; EC 3.1.2.22]
  PPT1 (128152696): palmitoyl-protein thioesterase [K01074; EC 3.1.2.22]
  NAGPA (128134628): N-acetylglucosamine-1-phosphodiester alpha-N-acetylglucosaminidase [K01125; EC 3.1.4.45]
  GALNS (128145364): N-acetylgalactosamine-6-sulfatase [K01132; EC 3.1.6.4]
  ARSA (128142595): arylsulfatase A [K01134; EC 3.1.6.8]
  ARSB (128137053): arylsulfatase B [K01135; EC 3.1.6.12]
  IDS (128153901): iduronate 2-sulfatase [K01136; EC 3.1.6.13]
  GNS (128135409): N-acetylglucosamine-6-sulfatase [K01137; EC 3.1.6.14]
  DNASE2B (128147774): deoxyribonuclease II [K01158; EC 3.1.22.1]
  NEU1 (128135817): sialidase-1 [K01186; EC 3.2.1.18]
  GLA (128153853): alpha-galactosidase [K01189; EC 3.2.1.22]
  MANBA (128136169): beta-mannosidase [K01192; EC 3.2.1.25]
  GUSB (128149535): beta-glucuronidase [K01195; EC 3.2.1.31]
  HYAL3 (128136469): (RefSeq) hyaluronidase-3 [K01197; EC 3.2.1.35]
  HYAL1 (128137425): (RefSeq) hyaluronidase-1 isoform X1 [K01197; EC 3.2.1.35]
  HYAL2 (128137617): (RefSeq) hyaluronidase-2 [K01197; EC 3.2.1.35]
  128143453: hyaluronidase PH-20-like [K01197; EC 3.2.1.35]
  HYAL4 (128143454): (RefSeq) LOW QUALITY PROTEIN: hyaluronidase-4 [K01197; EC 3.2.1.35]
  128143491: hyaluronidase-1-like [K01197; EC 3.2.1.35]
  GALC (128139867): galactosylceramidase [K01202; EC 3.2.1.46]
  NAGA (128142721): alpha-N-acetylgalactosaminidase [K01204; EC 3.2.1.49]
  NAGLU (128140990): alpha-N-acetylglucosaminidase [K01205; EC 3.2.1.50]
  FUCA2 (128140565): alpha-L-fucosidase [K01206; EC 3.2.1.51]
  FUCA1 (128152759): alpha-L-fucosidase [K01206; EC 3.2.1.51]
  IDUA (128136525): L-iduronidase [K01217; EC 3.2.1.76]
  CTSC (128153460): (RefSeq) dipeptidyl peptidase 1 [K01275; EC 3.4.14.1]
  TPP1 (128153190): (RefSeq) tripeptidyl-peptidase 1 isoform X1 [K01279; EC 3.4.14.9]
  128148056: cathepsin G-like [K01319; EC 3.4.21.20]
  CTSB (128151720): (RefSeq) cathepsin B [K01363; EC 3.4.22.1]
  CTSL (128137400): (RefSeq) procathepsin L [K01365; EC 3.4.22.15]
  128147855: procathepsin L-like isoform X1 [K01365; EC 3.4.22.15]
  CTSH (128150891): (RefSeq) pro-cathepsin H [K01366; EC 3.4.22.16]
  128146011: cathepsin S-like isoform X1 [K01368; EC 3.4.22.27]
  128146013: cathepsin S-like [K01368; EC 3.4.22.27]
  LGMN (128139904): (RefSeq) legumain [K01369; EC 3.4.22.34]
  CTSK (128146012): (RefSeq) cathepsin K isoform X1 [K01371; EC 3.4.22.38]
  CTSO (128137192): (RefSeq) cathepsin O isoform X1 [K01374; EC 3.4.22.42]
  CTSD (128152972): (RefSeq) LOW QUALITY PROTEIN: cathepsin D [K01379; EC 3.4.23.5]
  128135504: cathepsin E-A-like [K01382; EC 3.4.23.34]
  CTSE (128154658): (RefSeq) cathepsin E isoform X1 [K01382; EC 3.4.23.34]
  AGA (128138216): N4-(beta-N-acetylglucosaminyl)-L-asparaginase [K01444; EC 3.5.1.26]
  SGSH (128151151): N-sulfoglucosamine sulfohydrolase [K01565; EC 3.10.1.1]
  ATP6V1H (128141959): V-type H+-transporting ATPase subunit H [K02144]
  ATP6V1A (128144740): V-type H+-transporting ATPase subunit A [K02145; EC 7.1.2.2]
  128145565: V-type H+-transporting ATPase subunit A [K02145; EC 7.1.2.2]
  ATP6V0D2 (128142311): V-type H+-transporting ATPase subunit d [K02146]
  ATP6V0D1 (128146568): V-type H+-transporting ATPase subunit d [K02146]
  ATP6V1B2 (128150105): V-type H+-transporting ATPase subunit B [K02147]
  ATP6V1B1 (128152731): V-type H+-transporting ATPase subunit B [K02147]
  ATP6V1C1 (128141850): V-type H+-transporting ATPase subunit C [K02148]
  ATP6V1C2 (128151820): V-type H+-transporting ATPase subunit C [K02148]
  ATP6V1D (128139679): V-type H+-transporting ATPase subunit D [K02149]
  ATP6V1E1 (128143272): V-type H+-transporting ATPase subunit E [K02150]
  ATP6V1G3 (128148529): V-type H+-transporting ATPase subunit G [K02152]
  ATP6V1G1 (128154286): V-type H+-transporting ATPase subunit G [K02152]
  128147060: V-type H+-transporting ATPase subunit e [K02153]
  ATP6V0E1 (128155063): V-type H+-transporting ATPase subunit e [K02153]
  ATP6V0A1 (128140984): V-type H+-transporting ATPase subunit a [K02154]
  ATP6V0A4 (128143464): V-type H+-transporting ATPase subunit a [K02154]
  ATP6V0A2 (128146409): V-type H+-transporting ATPase subunit a [K02154]
  TCIRG1 (128153086): V-type H+-transporting ATPase subunit a [K02154]
  ATP6V0C (128134675): V-type H+-transporting ATPase 16kDa proteolipid subunit [K02155]
  ATP6V0B (128148188): V-type H+-transporting ATPase 21kDa proteolipid subunit [K03661]
  ATP6AP1 (128143488): V-type H+-transporting ATPase S1 subunit [K03662]
  LAMTOR3 (128136349): ragulator complex protein LAMTOR3 [K04370]
  CLTA (128137565): clathrin light chain A [K04644]
  CLTB (128154912): clathrin light chain B [K04645]
  CLTCL1 (128145463): clathrin heavy chain [K04646]
  CLTC (128148929): clathrin heavy chain [K04646]
  MCOLN1 (128146851): mucolipin 1 [K04992]
  MCOLN2 (128147983): mucolipin 2 [K04993]
  CLCN7 (128134835): chloride channel 7 [K05016]
  TLR3 (128138665): toll-like receptor 3 [K05401]
  TLR7 (128135074): toll-like receptor 7 [K05404]
  ABCA2 (128154539): ATP-binding cassette, subfamily A (ABC1), member 2 [K05642]
  ABCA5 (128150819): ATP-binding cassette, subfamily A (ABC1), member 5 [K05648]
  PLA2G15 (128145809): lysophospholipase III [K06129; EC 3.1.1.5]
  CD63 (128152126): CD63 antigen [K06497]
  LAMP1 (128135166): lysosomal-associated membrane protein 1/2 [K06528]
  LAMP2 (128153665): lysosomal-associated membrane protein 1/2 [K06528]
  CD164 (128139184): CD164 antigen [K06546]
  LAMP3 (128149554): lysosomal-associated membrane protein 3 [K06562]
  IGF2R (128140652): insulin-like growth factor 2 receptor [K06564]
  MTOR (128143857): serine/threonine-protein kinase mTOR [K07203; EC 2.7.11.1]
  RPTOR (128151136): regulatory associated protein of mTOR [K07204]
  RAB7A (128136946): Ras-related protein Rab-7A [K07897; EC 3.6.5.2]
  ARL8B (128136779): ADP-ribosylation factor-like protein 8 [K07955]
  128143269: ADP-ribosylation factor-like protein 8 [K07955]
  ARL8A (128154305): ADP-ribosylation factor-like protein 8 [K07955]
  SLC2A6 (128154525): MFS transporter, SP family, solute carrier family 2 (facilitated glucose transporter), member 6 [K08144]
  GNPTAB (128143554): UDP-N-acetylglucosamine-lysosomal-enzyme [K08239; EC 2.7.8.17]
  MLST8 (128134541): target of rapamycin complex subunit LST8 [K08266]
  BLOC1S4 (128141792): biogenesis of lysosome-related organelles complex 1 subunit 4 [K08366]
  STX17 (128141877): syntaxin 17 [K08491]
  SNAP29 (128145959): synaptosomal-associated protein 29 [K08509]
  VAMP8 (128149953): vesicle-associated membrane protein 8 [K08512]
  VAMP7 (128153821): vesicle-associated membrane protein 7 [K08515]
  CTSZ (128141583): (RefSeq) cathepsin Z [K08568; EC 3.4.18.1]
  TFE3 (128138003): transcription factor E3 [K09105]
  MITF (128136492): microphthalmia-associated transcription factor [K09455]
  GNPTG (128134662): N-acetylglucosamine-1-phosphate transferase, gamma subunit [K10087]
  M6PR (128143139): cation-dependent mannose-6-phosphate receptor [K10089]
  HGSNAT (128135441): heparan-alpha-glucosaminide N-acetyltransferase [K10532; EC 2.3.1.78]
  TELO2 (128134745): (RefSeq) telomere length regulation protein TEL2 homolog isoform X1 [K11137]
  AP2A2 (128153146): AP-2 complex subunit alpha [K11824]
  AP2B1 (128149636): AP-2 complex subunit beta-1 [K11825]
  AP2M1 (128149632): AP-2 complex subunit mu-1 [K11826]
  AP2S1 (128138171): AP-2 complex subunit sigma-1 [K11827]
  SLC17A5 (128139407): MFS transporter, ACS family, solute carrier family 17 (sodium-dependent inorganic phosphate cotransporter), member 5 [K12301]
  ENTPD4 (128150096): ectonucleoside triphosphate diphosphohydrolase 4 [K12305; EC 3.6.1.6]
  MFSD8 (128154415): MFS transporter, DHA1 family, ceroid-lipofuscinosis neuronal protein 7 [K12307]
  GLB1 (128144754): beta-galactosidase [K12309; EC 3.2.1.23]
  CTBS (128147770): di-N-acetylchitobiase [K12310; EC 3.2.1.-]
  MAN2B1 (128147440): lysosomal alpha-mannosidase [K12311; EC 3.2.1.24]
  128134612: lysosomal alpha-glucosidase [K12316; EC 3.2.1.20]
  GAA (128151143): lysosomal alpha-glucosidase [K12316; EC 3.2.1.20]
  SLC11A1 (128144552): natural resistance-associated macrophage protein 1 [K12347]
  ASAH1 (128138674): (RefSeq) acid ceramidase [K12348; EC 3.5.1.23]
  SMPD1 (128153443): sphingomyelin phosphodiesterase [K12350; EC 3.1.4.12]
  CLN6 (128151007): ceroid-lipofuscinosis neuronal protein 6 [K12359]
  CLN8 (128151980): ceroid-lipofuscinosis neuronal protein 8 [K12360]
  HEXB (128136344): hexosaminidase [K12373; EC 3.2.1.52]
  HEXA (128151159): hexosaminidase [K12373; EC 3.2.1.52]
  128146912: saposin [K12382]
  PSAP (128147353): saposin [K12382]
  GM2A (128134394): ganglioside GM2 activator [K12383]
  SCARB2 (128153312): lysosome membrane protein 2 [K12384]
  CTNS (128148823): cystinosin [K12386]
  LAPTM4B (128142087): lysosomal-associated transmembrane protein [K12387]
  LAPTM4A (128151882): lysosomal-associated transmembrane protein [K12387]
  LAPTM5 (128152828): lysosomal-associated transmembrane protein [K12387]
  SORT1 (128154619): sortilin [K12388]
  CLN5 (128141327): ceroid-lipofuscinosis neuronal protein 5 [K12390]
  AP1G1 (128146223): AP-1 complex subunit gamma-1 [K12391]
  AP1B1 (128145791): AP-1 complex subunit beta-1 [K12392]
  AP1M2 (128147038): AP-1 complex subunit mu [K12393]
  AP1M1 (128148133): AP-1 complex subunit mu [K12393]
  AP1S2 (128135291): AP-1 complex subunit sigma 1/2 [K12394]
  AP3D1 (128147889): AP-3 complex subunit delta [K12396]
  AP3B1 (128136428): AP-3 complex subunit beta [K12397]
  AP3B2 (128151364): AP-3 complex subunit beta [K12397]
  AP3S1 (128137896): AP-3 complex subunit sigma [K12399]
  AP3S2 (128151330): AP-3 complex subunit sigma [K12399]
  AP4E1 (128150886): AP-4 complex subunit epsilon-1 [K12400]
  AP4B1 (128154384): AP-4 complex subunit beta-1 [K12401]
  AP4M1 (128135970): AP-4 complex subunit mu-1 [K12402]
  AP4S1 (128139735): AP-4 complex subunit sigma-1 [K12403]
  GGA2 (128134885): ADP-ribosylation factor-binding protein GGA [K12404]
  GGA1 (128143122): ADP-ribosylation factor-binding protein GGA [K12404]
  GGA3 (128151451): ADP-ribosylation factor-binding protein GGA [K12404]
  CTSA (128139859): (RefSeq) LOW QUALITY PROTEIN: lysosomal protective protein [K13289; EC 3.4.16.5]
  NPC2 (128139800): Niemann-Pick C2 protein [K13443]
  TPCN2 (128152858): two pore calcium channel protein 2 [K14077]
  128134311: solute carrier family 36 (proton-coupled amino acid transporter) [K14209]
  SLC36A4 (128153415): solute carrier family 36 (proton-coupled amino acid transporter) [K14209]
  ACP5 (128147000): tartrate-resistant acid phosphatase type 5 [K14379; EC 3.1.3.2]
  ACP2 (128139513): lysosomal acid phosphatase [K14410; EC 3.1.3.2]
  SLC15A4 (128145695): solute carrier family 15 (peptide/histidine transporter), member 3/4 [K14638]
  SLC15A3 (128153094): solute carrier family 15 (peptide/histidine transporter), member 3/4 [K14638]
  SLC38A9 (128137584): solute carrier family 38 (sodium-coupled neutral amino acid transporter), member 9 [K14995]
  SLC29A3 (128147361): solute carrier family 29 (equilibrative nucleoside transporter), member 1/2/3 [K15014]
  128153759: Ras-related GTP-binding protein A/B [K16185]
  RRAGD (128139321): Ras-related GTP-binding protein C/D [K16186]
  RRAGC (128152297): Ras-related GTP-binding protein C/D [K16186]
  BLOC1S2 (128146957): biogenesis of lysosome-related organelles complex 1 subunit 2 [K16750]
  TPCN1 (128145507): two pore calcium channel protein 1 [K16896]
  VPS26B (128141556): vacuolar protein sorting-associated protein 26A/B [K18466]
  VPS26A (128146817): vacuolar protein sorting-associated protein 26A/B [K18466]
  VPS29 (128146023): vacuolar protein sorting-associated protein 29 [K18467]
  128146483: vacuolar protein sorting-associated protein 29 [K18467]
  VPS35 (128146076): vacuolar protein sorting-associated protein 35 [K18468]
  AP5M1 (128140100): (RefSeq) AP-5 complex subunit mu-1 [K19023]
  AP5S1 (128139028): (RefSeq) AP-5 complex subunit sigma-1 [K19024]
  AP5Z1 (128134715): (RefSeq) AP-5 complex subunit zeta-1 isoform X1 [K19025]
  SPG11 (128151499): (RefSeq) spatacsin isoform X1 [K19026]
  ZFYVE26 (128139671): (RefSeq) zinc finger FYVE domain-containing protein 26 isoform X1 [K19027]
  LITAF (128134689): lipopolysaccharide-induced tumor necrosis factor-alpha factor [K19363]
  VPS13A (128136309): vacuolar protein sorting-associated protein 13A/C [K19525]
  VPS13C (128151440): vacuolar protein sorting-associated protein 13A/C [K19525]
  SNAPIN (128145964): SNARE-associated protein Snapin [K20002]
  OSBPL2 (128141369): oxysterol-binding protein-related protein 1/2 [K20174]
  OSBPL1A (128141955): oxysterol-binding protein-related protein 1/2 [K20174]
  VPS11 (128140300): vacuolar protein sorting-associated protein 11 [K20179]
  VPS16 (128139091): vacuolar protein sorting-associated protein 16 [K20180]
  VPS18 (128139554): vacuolar protein sorting-associated protein 18 [K20181]
  VPS33A (128146485): vacuolar protein sorting-associated protein 33A [K20182]
  VPS39 (128139592): Vam6/Vps39-like protein vacuolar protein sorting-associated protein 39 [K20183]
  VPS41 (128145674): vacuolar protein sorting-associated protein 41 [K20184]
  BLOC1S1 (128152140): biogenesis of lysosome-related organelles complex 1 subunit 1 [K20185]
  BLOC1S6 (128150966): biogenesis of lysosome-related organelles complex 1 subunit 6 [K20188]
  DTNBP1 (128152479): dysbindin [K20189]
  LAMTOR1 (128153479): ragulator complex protein LAMTOR1 [K20397]
  LAMTOR2 (128146313): ragulator complex protein LAMTOR2 [K20398]
  LAMTOR4 (128135980): ragulator complex protein LAMTOR4 [K20399]
  128141000: DEP domain-containing mTOR-interacting protein [K20402]
  DEPTOR (128141855): DEP domain-containing mTOR-interacting protein [K20402]
  TTI1 (128139942): (RefSeq) TELO2-interacting protein 1 homolog isoform X1 [K20403]
  OSBP (128152367): oxysterol-binding protein 1 [K20456]
  OSBPL7 (128140894): oxysterol-binding protein-related protein 3/6/7 [K20463]
  OSBPL6 (128144546): oxysterol-binding protein-related protein 3/6/7 [K20463]
  OSBPL3 (128147326): oxysterol-binding protein-related protein 3/6/7 [K20463]
  OSBPL5 (128152627): oxysterol-binding protein-related protein 5 [K20464]
  KXD1 (128148131): KxDL motif-containing protein 1 [K20818]
  BORCS5 (128143631): BLOC-1 related complex subunit 5 [K20819]
  BORCS6 (128139324): BLOC-1 related complex subunit 6 [K20820]
  BORCS7 (128147297): BLOC-1 related complex subunit 7 [K20821]
  BORCS8 (128148178): BLOC-1 related complex subunit 8 [K20822]
  SLC11A2 (128151932): natural resistance-associated macrophage protein 2 [K21398]
  FIG4 (128139187): phosphatidylinositol 3,5-bisphosphate 5-phosphatase [K22913; EC 3.1.3.-]
  PLEKHM1 (128140775): pleckstrin homology domain-containing family M member 1 [K23282]
  OSTM1 (128139253): osteopetrosis-associated transmembrane protein 1 (chloride channel 7 beta subunit) [K23863]
  DMXL1 (128137702): rabconnectin-3a [K24155]
  DMXL2 (128151261): rabconnectin-3a [K24155]
  ROGDI (128134648): protein rogdi [K24628]
  WDR7 (128137313): rabconnectin-3b [K24738]
  TMEM175 (128137118): TMEM175 potassium channel family protein [K24915]
  NCOA7 (128139149): nuclear receptor coactivator 7 [K25442]
  GPR155 (128144591): lysosomal cholesterol signaling protein [K28455]
